Organism: Escherichia coli Nissle 1917
Source: ECOL316435-WGSCyc 22.0 (computationally predicted pathway/genome database)

Reactions in order:
1. β-D-glucose + ATP => H+ + β-D-glucose 6-phosphate + ADP (EC 2.7.1.2)
   enzyme: Glucokinase, ROK family, encoded by GNBM-1511
   enzyme: Glucokinase, encoded by GNBM-375
2. β-D-glucose 6-phosphate <=> D-fructose 6-phosphate (EC 5.3.1.9)
   no enzyme is linked to this step in the database
3. ATP + D-fructose 6-phosphate => H+ + ADP + fructose-1,6-bisphosphate (EC 2.7.1.11)
   enzyme: 6-phosphofructokinase class II, encoded by GNBM-757
   enzyme: 6-phosphofructokinase, encoded by GNBM-4140
4. fructose-1,6-bisphosphate <=> dihydroxyacetone phosphate + D-glyceraldehyde 3-phosphate (EC 4.1.2.13)
   enzyme: Aldolase YihT, encoded by GNBM-4426
   enzyme: Putative aldolase YdjI, encoded by GNBM-809
   enzyme: Fructose-bisphosphate aldolase, encoded by GNBM-3407
   enzyme: Fructose-bisphosphate aldolase class I, encoded by GNBM-67
   enzyme: Fructose-bisphosphate aldolase class II, encoded by GNBM-2996
5. dihydroxyacetone phosphate <=> D-glyceraldehyde 3-phosphate (EC 5.3.1.1)
   enzyme: Triosephosphate isomerase, encoded by GNBM-4137
6. D-glyceraldehyde 3-phosphate + phosphate + NAD+ <=> H+ + 1,3-bisphospho-D-glycerate + NADH (EC 1.2.1.12)
   enzyme: NAD-dependent glyceraldehyde-3-phosphate dehydrogenase, encoded by GNBM-4249, GNBM-815
   follows step 4
7. 1,3-bisphospho-D-glycerate + ADP <=> 3-phospho-D-glycerate + ATP (EC 2.7.2.3)
   enzyme: Phosphoglycerate kinase, encoded by GNBM-2997
8. 3-phospho-D-glycerate <=> 2-phospho-D-glycerate (EC 5.4.2.11)
   no enzyme is linked to this step in the database
9. 2-phospho-D-glycerate <=> phosphoenolpyruvate + H2O (EC 4.2.1.11)
   enzyme: Enolase, encoded by GNBM-4065
10. H+ + phosphoenolpyruvate + ADP <=> pyruvate + ATP (EC 2.7.1.40)
   enzyme: Pyruvate kinase, encoded by GNBM-894, GNBM-709
11. pyruvate + NADH + H+ => (S)-lactate + NAD+ (EC 1.1.1.27)
   enzyme: Predicted L-lactate dehydrogenase, hypothetical protein subunit YkgG, encoded by GNBM-3508

Genes (17): GNBM-1511, GNBM-375, GNBM-757, GNBM-4140, GNBM-4426, GNBM-809, GNBM-3407, GNBM-67, GNBM-2996, GNBM-4137, GNBM-4249, GNBM-815, GNBM-2997, GNBM-4065, GNBM-894, GNBM-709, GNBM-3508

This is the pathway homolactic fermentation

Identifier: ANAEROFRUCAT-PWY
Synonyms: anaerobic fructose catabolism; anaerobic fructose degradation; fructose fermentation to lactate
Pathway class: Fermentation to Lactate
Sub-pathways: glycolysis III (from glucose); pyruvate fermentation to lactate
Linked pathways: β-D-glucose 6-phosphate -> phosphoenolpyruvate [in] + β-D-glucose [out] => β-D-glucose 6-phosphate [in] + pyruvate [in]; fructose-1-phosphate -> an [HPr protein]-Nπ-phospho-L-histidine [in] + β-D-fructofuranose [out] => fructose-1-phosphate [in] + an [HPr]-L-histidine [in]
Evidence: computational
